Pathway: Benzoate degradation - Sinorhizobium fredii HH103
KEGG pathway sfh00362
Organism: Sinorhizobium fredii HH103 (Prokaryotes > Bacteria > Alphaproteobacteria > Sinorhizobium)
Derived from the reference map by orthology, which does not show that the pathway is active here.
Class: Metabolism > Xenobiotics biodegradation and metabolism

## Catechol ortho-cleavage, catechol => 3-oxoadipate (module M00568, complete in this genome)
1) Catechol => cis,cis-Muconate. Catechol + Oxygen <=> cis,cis-Muconate (R00817, EC 1.13.11.1). Catalysed by catechol 1,2-dioxygenase: SFHH103_03577.
2) cis,cis-Muconate <=> (S)-5-Oxo-2,5-dihydrofuran-2-acetate (R06989, EC 5.5.1.1). Catalysed by muconate cycloisomerase: SFHH103_03575.
3) (S)-5-Oxo-2,5-dihydrofuran-2-acetate <=> 2-Oxo-2,3-dihydrofuran-5-acetate (R06990, EC 5.3.3.4). Catalysed by muconolactone D-isomerase: SFHH103_03576.
4) 2-Oxo-2,3-dihydrofuran-5-acetate => 3-Oxoadipate. 2-Oxo-2,3-dihydrofuran-5-acetate + H2O <=> 3-Oxoadipate (R02991, EC 3.1.1.24). Catalysed by 3-oxoadipate enol-lactonase: SFHH103_03583, pcaD (SFHH103_05105), SFHH103_06748.

## Further reactions
2-Hydroxycyclohexane-1-carbonyl-CoA => 2-Oxocyclohexane-1-carbonyl-CoA. 2-Hydroxycyclohexane-1-carbonyl-CoA + NAD+ <=> 2-Oxocyclohexane-1-carbonyl-CoA + NADH + H+ (R05582, EC 1.1.1.-). Catalysed by 2-hydroxycyclohexanecarboxyl-CoA dehydrogenase: SFHH103_03023.
Catechol => 2-Hydroxymuconate semialdehyde. Catechol + Oxygen <=> 2-Hydroxymuconate semialdehyde (R00816, EC 1.13.11.2). Catalysed by catechol 2,3-dioxygenase: SFHH103_00682.
2-Hydroxy-2,4-pentadienoate => 4-Hydroxy-2-oxopentanoate. 2-Hydroxy-2,4-pentadienoate + H2O <=> 4-Hydroxy-2-oxopentanoate (R02601, EC 4.2.1.80). Catalysed by 2-keto-4-pentenoate hydratase: SFHH103_04975.
2-Hydroxymuconate <=> gamma-Oxalocrotonate (R03966, EC 5.3.2.6). Catalysed by 4-oxalocrotonate tautomerase: SFHH103_01759, SFHH103_05944.
3-Oxoadipyl-CoA => Succinyl-CoA + Acetyl-CoA. Succinyl-CoA + Acetyl-CoA <=> CoA + 3-Oxoadipyl-CoA (R00829, EC 2.3.1.174). Catalysed by 3-oxoadipyl-CoA thiolase: pcaF (SFHH103_05075).
3,4-Dihydroxybenzoate => 3-Carboxy-cis,cis-muconate. 3,4-Dihydroxybenzoate + Oxygen <=> 3-Carboxy-cis,cis-muconate (R01631, EC 1.13.11.3). Catalysed by protocatechuate 3,4-dioxygenase, alpha subunit: pcaG (SFHH103_05108); protocatechuate 3,4-dioxygenase, beta subunit: pcaH (SFHH103_05107).
3-Carboxy-cis,cis-muconate => 2-Carboxy-2,5-dihydro-5-oxofuran-2-acetate. 2-Carboxy-2,5-dihydro-5-oxofuran-2-acetate <=> 3-Carboxy-cis,cis-muconate (R03307, EC 5.5.1.2). Catalysed by 3-carboxy-cis,cis-muconate cycloisomerase: pcaB (SFHH103_05109).
2-Carboxy-2,5-dihydro-5-oxofuran-2-acetate <=> 2-Oxo-2,3-dihydrofuran-5-acetate. 2-Carboxy-2,5-dihydro-5-oxofuran-2-acetate <=> 2-Oxo-2,3-dihydrofuran-5-acetate + CO2 (R03470, EC 4.1.1.44). Catalysed by 4-carboxymuconolactone decarboxylase: SFHH103_02561, SFHH103_00271, pcaC (SFHH103_05106).
Parapyruvate => Pyruvate. Parapyruvate <=> 2 Pyruvate (R00008, EC 4.1.3.17). Catalysed by 4-hydroxy-4-methyl-2-oxoglutarate aldolase: SFHH103_02505, SFHH103_06788.
4-Hydroxybenzoate <=> 3,4-Dihydroxybenzoate. 4-Hydroxybenzoate + Oxygen + NADPH + H+ <=> 3,4-Dihydroxybenzoate + NADP+ + H2O (R01298, EC 1.14.13.2). Catalysed by p-hydroxybenzoate 3-monooxygenase: pobA (SFHH103_05794).
3-Hydroxypimeloyl-CoA => 3-Oxopimeloyl-CoA. 3-Hydroxypimeloyl-CoA + NAD+ <=> 3-Oxopimeloyl-CoA + NADH + H+ (R05305, EC 1.1.1.35). Catalysed by 3-hydroxyacyl-CoA dehydrogenase / enoyl-CoA hydratase / 3-hydroxybutyryl-CoA epimerase: fadb1 (SFHH103_00188); 3-hydroxyacyl-CoA dehydrogenase: pimF (SFHH103_02459).
Glutaryl-CoA => Crotonoyl-CoA. Glutaryl-CoA + Electron-transferring flavoprotein <=> Crotonoyl-CoA + Reduced electron-transferring flavoprotein + CO2 (R02488, EC 1.3.8.6). Catalysed by glutaryl-CoA dehydrogenase: gcdH (SFHH103_05716).
Crotonoyl-CoA => (S)-3-Hydroxybutanoyl-CoA. (S)-3-Hydroxybutanoyl-CoA <=> Crotonoyl-CoA + H2O (R03026, EC 4.2.1.17). Catalysed by enoyl-CoA hydratase: SFHH103_03967; 3-hydroxyacyl-CoA dehydrogenase / enoyl-CoA hydratase / 3-hydroxybutyryl-CoA epimerase: fadb1.
(S)-3-Hydroxybutanoyl-CoA => Acetoacetyl-CoA. (S)-3-Hydroxybutanoyl-CoA + NADP+ <=> Acetoacetyl-CoA + NADPH + H+ (R01976, EC 1.1.1.157). Catalysed by 3-hydroxybutyryl-CoA dehydrogenase: hbdA (SFHH103_02616).
Acetoacetyl-CoA => Acetyl-CoA. 2 Acetyl-CoA <=> CoA + Acetoacetyl-CoA (R00238, EC 2.3.1.9). Catalysed by acetyl-CoA C-acetyltransferase: fadA (SFHH103_00189), SFHH103_00563, SFHH103_03002, phbA (SFHH103_03290).
4-Carboxy-4-hydroxy-2-oxoadipate <=> Oxaloacetate + Pyruvate (R00350, EC 4.1.3.17). Catalysed by 4-hydroxy-4-methyl-2-oxoglutarate aldolase: SFHH103_02505, SFHH103_06788.
3-Sulfocatechol => 2-Hydroxymuconate. 3-Sulfocatechol + Oxygen + H2O <=> 2-Hydroxymuconate + Sulfite (R07795, EC 1.13.11.2). Catalysed by catechol 2,3-dioxygenase: SFHH103_00682.
Benzoate => (1R,6S)-1,6-Dihydroxycyclohexa-2,4-diene-1-carboxylate. Benzoate + NADH + H+ + Oxygen <=> (1R,6S)-1,6-Dihydroxycyclohexa-2,4-diene-1-carboxylate + NAD+ (R05621, EC 1.14.12.10). Catalysed by benzoate/toluate 1,2-dioxygenase subunit alpha: SFHH103_03578; benzoate/toluate 1,2-dioxygenase subunit beta: SFHH103_03579; benzoate/toluate 1,2-dioxygenase reductase component: SFHH103_03580.
(1R,6S)-1,6-Dihydroxycyclohexa-2,4-diene-1-carboxylate => Catechol. (1R,6S)-1,6-Dihydroxycyclohexa-2,4-diene-1-carboxylate + NAD+ <=> Catechol + NADH + CO2 + H+ (R00813, EC 1.3.1.25). Catalysed by dihydroxycyclohexadiene carboxylate dehydrogenase: SFHH103_03581.
Benzoate => (1R,6S)-1,6-Dihydroxycyclohexa-2,4-diene-1-carboxylate. Benzoate + NADPH + H+ + Oxygen <=> (1R,6S)-1,6-Dihydroxycyclohexa-2,4-diene-1-carboxylate + NADP+ (R05622, EC 1.14.12.10). Catalysed by benzoate/toluate 1,2-dioxygenase subunit alpha: SFHH103_03578; benzoate/toluate 1,2-dioxygenase subunit beta: SFHH103_03579; benzoate/toluate 1,2-dioxygenase reductase component: SFHH103_03580.

## Modules complete in this genome
Benzoate degradation, benzoate => catechol / methylbenzoate => methylcatechol (M00551)
Catechol ortho-cleavage, catechol => 3-oxoadipate (M00568)
